Organism: Salvia bowleyana
Source: MapMan bin assignment (PLAZA 5.0)

Subgroup 1 (9):
SalBow5G3452, SalBow4G2337, SalBow1G4846, SalBow7G4744, SalBow5G5329, SalBow6G5671, SalBow6G2770, SalBow6G4176, SalBow5G3400

Subgroup 2 (7):
SalBow7G2654, SalBow7G1547, SalBow6G1611, SalBow1G1029, SalBow6G3900, SalBow7G4101, SalBow2G2824

Subgroup 3 (4):
SalBow1G4495, SalBow3G0668, SalBow7G0901, SalBow7G2789

Subgroup 4 (10):
SalBow2G0069 SalBow2G2752 SalBow3G3030 SalBow3G4211 SalBow3G4422 SalBow5G1750 SalBow5G2728 SalBow5G3679 SalBow7G2044 SalBow8G0046

MapMan bin: Protein modification > phosphorylation > STE protein kinase superfamily
Identifier: 18.4.2
Parent bin: Protein modification > phosphorylation
Child terms with annotated genes: Protein modification > phosphorylation > STE protein kinase superfamily > protein kinase (MAPKK) (9); Protein modification > phosphorylation > STE protein kinase superfamily > protein kinase (MAP3K-MEKK) (7); Protein modification > phosphorylation > STE protein kinase superfamily > protein kinase (MAP4K) (4); Protein modification > phosphorylation > STE protein kinase superfamily > protein kinase (MAP3K-WNK) (10)
